Potassium voltage-gated channel, KQT-like subfamily (Potassium voltage-gated channel subfamily KQT member 3, KCNQ3, UniProt P58126)

Organism: Bos taurus
Copies in the complex: 2

Function:
Associates with KCNQ2 or KCNQ5 to form a potassium channel with essentially identical properties to the channel underlying the native M-current, a slowly activating and deactivating potassium conductance which plays a critical role in determining the subthreshold electrical excitability of neurons as well as the responsiveness to synaptic inputs. Therefore, it is important in the regulation of neuronal excitability.

Transport:
3 Calcium: Extracellular Space => Cytoplasm; transporter in Cell Membrane

Regulation:
cGMP-dependent protein kinase inhibits (-) Potassium voltage-gated channel, KQT-like subfamily